FMN biosynthesis in Saccharothrix carnea

Class: Cofactor biosynthesis. Proteins placed by automatic annotation (unreviewed entries).

Sub-pathway: FMN from riboflavin (ATP route)
Step 1 of 1: riboflavin kinase (EC 2.7.1.26); FAD synthase (EC 2.7.7.2). Genes: B0I31_101310 (A0A2P8II16)
  riboflavin + ATP = FMN + ADP + H(+) [RHEA:14357]
  FMN + ATP + H(+) = FAD + diphosphate [RHEA:17237]
